One subsystem of EMBL GEMs Novosphingobium malaysiense MUSC 273, a genome-scale metabolic model of Novosphingobium malaysiense MUSC 273: 35 reactions and 30 genes.
The model file names no subsystems; reactions are grouped by the subsystem or pathway that their identifiers have in BiGG, VMH, KEGG or MetaCyc, so a group may be only a fragment of its pathway.

1. Calcium / sodium antiporter (1:1)
   Calcium [cytosol] + Sodium [periplasm] ⇌ Sodium [cytosol] + Calcium [periplasm]
   Genes: WP_039278151.1

2. Chloride transport out via proton antiport (2:1) (periplasm)
   H+ [cytosol] + 2 Chloride [periplasm] → 2 Chloride [cytosol] + H+ [periplasm]
   Genes: WP_052223336.1

3. Cuprous Oxidase (Cu+1), EC 1.16.3
   4 Cu+ + 4 H+ + O2 → 4 Cu2+ + 2 H2O  (periplasm)
   Genes: WP_039279459.1 or WP_039284008.1

4. Copper (Cu+2) ABC transporter (periplasm), EC 3.6.3.4
   ATP [cytosol] + Cu2+ [cytosol] + H2O [cytosol] → ADP [cytosol] + H+ [cytosol] + Phosphate [cytosol] + Cu2+ [periplasm]
   Genes: WP_039280287.1

5. FMNH2-dependent monooxygenase (methanesulfonate), EC 1.14.14.5
   Reduced FMN + Methanesulfonate + O2 → Formaldehyde + FMN + H+ + H2O + Sulfite  (cytosol)
   Genes: WP_039285773.1 or WP_052223390.1

6. Fe-enterobactin transport via ABC system (periplasm), EC 3.6.3.34
   ATP [cytosol] + H2O [cytosol] + Fe-enterobactin [periplasm] → ADP [cytosol] + Fe-enterobactin [cytosol] + H+ [cytosol] + Phosphate [cytosol]

7. Fe-enterobactin reduction (Fe(III)-unloading)
   2 Fe-enterobactin + Reduced riboflavin → 2 Enterochelin + 2 Fe2+ + 2 H+ + Riboflavin  (cytosol)

8. Iron (Fe+2) transport out via proton antiport (periplasm)
   Fe2+ [cytosol] + H+ [periplasm] → H+ [cytosol] + Fe2+ [periplasm]
   Genes: WP_039289479.1

9. Iron (II) transport via ABC system (periplasm)
   ATP [cytosol] + H2O [cytosol] + Fe2+ [periplasm] → ADP [cytosol] + Fe2+ [cytosol] + H+ [cytosol] + Phosphate [cytosol]
   Genes: WP_039285651.1 or WP_052223481.1 or WP_082010506.1

10. Ferroxidase, EC 1.16.3.1
   4 Fe2+ + 4 H+ + O2 → 4 Fe3+ + 2 H2O  (periplasm)
   Genes: WP_039279459.1 or WP_039284008.1

11. Enterochelin transport (secretion periplasm)
   Enterochelin [periplasm] + H+ [periplasm] → H+ [cytosol] + Enterochelin [extracellular space]
   Genes: WP_039288734.1

12. Magnesium (+2) transport in via diffusion
   Magnesium [periplasm] → Magnesium [cytosol]
   Genes: WP_039290576.1

13. Magnesium (Mg+2) ABC transporter (ubtake, periplasm), EC 3.6.3.2
   ATP [cytosol] + H2O [cytosol] + Magnesium [periplasm] → ADP [cytosol] + H+ [cytosol] + Magnesium [cytosol] + Phosphate [cytosol]
   Genes: WP_039279243.1 or WP_039288025.1 or WP_052223448.1

14. Manganese (Mn+2) transport out via proton antiport (periplasm)
   Mn2+ [cytosol] + H+ [periplasm] → H+ [cytosol] + Mn2+ [periplasm]
   Genes: WP_039278329.1 or WP_039286510.1 or WP_039289479.1

15. Molybdate transport via ABC system (periplasm), EC 3.6.3.29
   ATP [cytosol] + H2O [cytosol] + Molybdate [periplasm] → ADP [cytosol] + H+ [cytosol] + Molybdate [cytosol] + Phosphate [cytosol]
   Genes: WP_039282666.1 and WP_039282670.1 and WP_039282672.1

16. Nitrious oxide transport (diffusion)
   Nitrous oxide [periplasm] ⇌ Nitrous oxide [cytosol]
   Genes: none (spontaneous)

17. Sodium proton antiporter (H:NA is 2) (periplasm)
   Sodium [cytosol] + 2 H+ [periplasm] → 2 H+ [cytosol] + Sodium [periplasm]
   Genes: WP_052223062.1

18. Sodium transport out via proton antiport (cytoplasm to periplasm)
   Sodium [cytosol] + H+ [periplasm] → H+ [cytosol] + Sodium [periplasm]
   Genes: WP_039279001.1 or WP_039284873.1 or WP_039287670.1

19. Ammonia reversible transport (periplasm)
   Ammonium [periplasm] ⇌ Ammonium [cytosol]
   Genes: WP_039280711.1 (can also be spontaneous)

20. Nitrite transport in via proton symport, reversible (periplasm)
   H+ [periplasm] + Nitrite [periplasm] ⇌ H+ [cytosol] + Nitrite [cytosol]
   Genes: WP_082010403.1

21. NO transport (diffusion)
   Nitric oxide [periplasm] ⇌ Nitric oxide [cytosol]
   Genes: none (spontaneous)

22. O2 transport via diffusion (periplasm)
   O2 [periplasm] ⇌ O2 [cytosol]
   Genes: none (spontaneous)

23. Salmochelin S4 Fe III transport via ABC system periplasm
   ATP [cytosol] + H2O [cytosol] + Salmochelin-S4-Fe-III [periplasm] → ADP [cytosol] + H+ [cytosol] + Phosphate [cytosol] + Salmochelin-S4-Fe-III [cytosol]

24. Salmochelin S4 Fe III reduction Fe III unloading
   Reduced FMN + 2 Salmochelin-S4-Fe-III → 2 Fe2+ + FMN + 2 H+ + 2 Salmochelin-S4  (cytosol)

25. Salmochelin S4 transport secretion periplasm
   H+ [periplasm] + Salmochelin-S4 [periplasm] → H+ [cytosol] + Salmochelin-S4 [extracellular space]

26. Sulfate transport via ABC system (periplasm), EC 3.6.3.25
   ATP [cytosol] + H2O [cytosol] + Sulfate [periplasm] → ADP [cytosol] + H+ [cytosol] + Phosphate [cytosol] + Sulfate [cytosol]
   Genes: WP_039282666.1 and WP_039282670.1 and WP_039282672.1

27. Zinc (Zn+2) transport out via proton antiport (periplasm)
   Zinc [cytosol] + H+ [periplasm] → H+ [cytosol] + Zinc [periplasm]
   Genes: WP_039278329.1 or WP_039286510.1 or WP_039289479.1

28. Cadmium (Cd+2) transport out via proton antiport (periplasm)
   Cadmium [cytosol] + H+ [periplasm] → H+ [cytosol] + Cadmium [periplasm]
   Genes: WP_039278329.1 or WP_039286510.1 or WP_039289479.1

29. Cadmium (+2) transport in via permease (no H+)
   Cadmium [periplasm] → Cadmium [cytosol]

30. Cobalt (Co+2) transport out via proton antiport (periplasm)
   Co2+ [cytosol] + H+ [periplasm] → H+ [cytosol] + Co2+ [periplasm]
   Genes: WP_039278329.1 or WP_039286510.1 or WP_039289479.1

31. Cobalt transport in via permease (no H+)
   Co2+ [periplasm] → Co2+ [cytosol]
   Genes: WP_039290576.1

32. Potassium transport in via proton symport (periplasm)
   H+ [periplasm] + Potassium [periplasm] → H+ [cytosol] + Potassium [cytosol]
   Genes: WP_039282487.1

33. Potassium transport out via proton antiport (periplasm)
   Potassium [cytosol] + H+ [periplasm] → H+ [cytosol] + Potassium [periplasm]
   Genes: WP_039278426.1 or WP_039280790.1 or WP_039287670.1

34. Nickle (Ni+2) transport out via proton antiport (periplasm)
   Nickel [cytosol] + H+ [periplasm] → H+ [cytosol] + Nickel [periplasm]
   Genes: WP_039278329.1 or WP_039286510.1 or WP_039289479.1

35. Nickel (+2) transport in via permease (no H+)
   Nickel [periplasm] → Nickel [cytosol]
   Genes: WP_039290576.1

Genes: WP_039278151.1, WP_039278329.1, WP_039286510.1, WP_039289479.1, WP_052223336.1, WP_039290576.1, WP_039279459.1, WP_039284008.1, WP_039280287.1, WP_039285773.1, WP_052223390.1, WP_039285651.1, WP_052223481.1, WP_082010506.1, WP_039288734.1, WP_039282487.1, WP_039278426.1, WP_039280790.1, WP_039287670.1, WP_039279243.1, WP_039288025.1, WP_052223448.1, WP_039282666.1, WP_039282670.1, WP_039282672.1, WP_052223062.1, WP_039279001.1, WP_039284873.1, WP_039280711.1, WP_082010403.1

Subsystem: Inorganic Ion Transport and Metabolism